Measles - Bos mutus (wild yak)
KEGG pathway bom05162
Organism: Bos mutus (wild yak) (Eukaryotes > Animals > Mammals > Artiodactyla)
The steps and any description are KEGG's general ones. This genome's genes are matched to them by orthology.
Class: Human Diseases > Infectious disease: viral

Interactions and regulation (reference wiring, genes placed by orthology)
  CD46/102271063 [CD46]/102279256 [CD46] binds MSN.
  RIGI activates MAVS.
  MAVS activates TRAF3 and CHUK/IKBKB/IKBKG.
  TRAF3 activates the complex of IKBKE + TBK1.
  The complex of IKBKE + TBK1 activates IRF3 by phosphorylation.
  IRF3 induces expression of 102266354 [IFNA] group (102266354 [IFNA], 102266466 [IFNA], 102267307 [IFNA], 102267762 [IFNA], 102270981 [IFNA], 102281344 [IFNA], 102285417 [IFNA], 102285459 [IFNA], 102286313 [IFNA], 138988994 [IFNA]) and 102280497 [IFNB] group (102280497 [IFNB], 102281065 [IFNB], 102282466 [IFNB], 102284581 [IFNB]).
  CHUK/IKBKB/IKBKG activates NFKBIB/NFKBIA.
  IFIH1 activates MAVS.
  NFKB1/RELA induces expression of 102266354 [IFNA] group and 102280497 [IFNB] group.
  TLR2/TLR4 activates MYD88.
  MYD88 activates IRAK1/IRAK4.
  IRAK1/IRAK4 activates TRAF6.
  TRAF6 activates the complex of MAP3K7 + TAB2.
  The complex of MAP3K7 + TAB2 activates CHUK/IKBKB/IKBKG by phosphorylation.
  The complex of MAP3K7 + TAB2 indirectly activates MAPK9/MAPK10/MAPK8.
  MAPK9/MAPK10/MAPK8 activates JUN/FOS.
  JUN/FOS induces expression of IL1A/IL1B, IL6 and IL12A/IL12B.
  TLR7/TLR9 activates MYD88.
  IRAK1/IRAK4 activates IRF7.
  IRF7 induces expression of 102266354 [IFNA] group and 102280497 [IFNB] group.
  102266466 [IFNA] group (102266354 [IFNA], 102266466 [IFNA], 102267307 [IFNA], 102267762 [IFNA], 102270981 [IFNA], 102281344 [IFNA], 102285417 [IFNA], 102285459 [IFNA], 102286313 [IFNA], 138988994 [IFNA], 102280497 [IFNB], 102281065 [IFNB], 102282466 [IFNB], 102284581 [IFNB]) activates IFNAR1/IFNAR2.
  IFNAR1/IFNAR2 binds JAK1/TYK2.
  JAK1/TYK2 activates STAT1/STAT2 by phosphorylation.
  STAT1/STAT2 binds IRF9.
  IRF9 induces expression of OAS1/OAS2/102283231 [OAS], ADAR, MX2/102273400 [MX] and EIF2AK2.
  RACK1 binds IFNAR1/IFNAR2 and STAT1/STAT2.
  TNFAIP3 inhibits TRAF6.
  NFKB1/RELA induces expression of IL1A/IL1B, IL6 and IL12A/IL12B.
  EIF2AK2 phosphorylates EIF2S1.
  FASLG activates FAS.
  FAS activates FADD.
  FADD activates CASP8.
  CASP8 activates CASP3 and BID.
  BID activates BAX and BAK1.
  RCHY1 inhibits TP53 by ubiquitination.
  TP73 induces expression of BBC3.
  TRADD activates FADD.
  BAD inhibits BCL2 and BCL2L1/102271380 [BCL2L1].
  BCL2 inhibits BAX and BAK1.
  CYCS group (CYCS, 102276866 [CYC], 102277261 [CYC], 102283393 [CYC], 106700494 [CYC]) activates CASP9.
  CASP9 activates CASP3.
  APAF1 activates CASP9.
  CDKN1B inhibits the complex of CCND1 group (CCND1, CCND2, CCND3, CCNE1, CCNE2) + CDK4/CDK6/CDK2.
  IL2 activates IL2RA group (IL2RA, IL2RB, IL2RG, 106700824 [IL2RB]).
  IL2RA group binds JAK1/JAK3.
  JAK1/JAK3 activates STAT3/STAT5B/102282927 [STAT5A] by phosphorylation.
  CD28 indirectly activates PIK3R1 group (PIK3R1, PIK3R3, PIK3R2, PIK3CD, PIK3CA, PIK3CB).
  PIK3R1 group activates Phosphatidylinositol-3,4,5-trisphosphate.
  Phosphatidylinositol-3,4,5-trisphosphate activates AKT3/AKT2/AKT1.
  AKT3/AKT2/AKT1 inhibits GSK3B by phosphorylation.
  CBLB inhibits PIK3R1 group by ubiquitination.
  SLAMF1 inhibits and represses expression of IL12A/IL12B.
  FCGR2B inhibits and represses expression of IL12A/IL12B.

Genes
  PIK3CD (102274461): phosphatidylinositol 4,5-bisphosphate 3-kinase catalytic subunit delta isoform isoform X1 [K00922; EC 2.7.1.153]
  PIK3CA (102274553): phosphatidylinositol 4,5-bisphosphate 3-kinase catalytic subunit alpha isoform [K00922; EC 2.7.1.153]
  PIK3CB (102277548): phosphatidylinositol 4,5-bisphosphate 3-kinase catalytic subunit beta isoform [K00922; EC 2.7.1.153]
  APAF1 (102285660): apoptotic protease-activating factor 1 isoform X1 [K02084]
  CDK4 (102278545): cyclin-dependent kinase 4 [K02089; EC 2.7.11.22]
  CDK6 (102264992): cyclin-dependent kinase 6 [K02091; EC 2.7.11.22]
  BAD (102275975): bcl2-associated agonist of cell death [K02158]
  BAX (102279740): apoptosis regulator BAX isoform X1 [K02159]
  BCL2 (102268592): apoptosis regulator Bcl-2 isoform X1 [K02161]
  CASP3 (102287348): caspase-3 [K02187; EC 3.4.22.56]
  CDK2 (102277344): cyclin-dependent kinase 2 isoform X2 [K02206; EC 2.7.11.22]
  FADD (102271962): FAS-associated death domain protein [K02373]
  NFKB1 (102286969): nuclear factor NF-kappa-B p105 subunit isoform X1 [K02580]
  NFKBIB (102284760): NF-kappa-B inhibitor beta [K02581]
  PIK3R1 (102266922): phosphatidylinositol 3-kinase regulatory subunit alpha isoform X1 [K02649]
  PIK3R3 (102280296): phosphatidylinositol 3-kinase regulatory subunit gamma isoform X1 [K02649]
  PIK3R2 (102286868): phosphatidylinositol 3-kinase regulatory subunit beta [K02649]
  GSK3B (102275260): glycogen synthase kinase-3 beta isoform X1 [K03083; EC 2.7.11.26]
  CSNK2A2 (102272104): casein kinase II subunit alpha' isoform X1 [K03097; EC 2.7.11.1]
  CSNK2A1 (102281103): casein kinase II subunit alpha isoform X1 [K03097; EC 2.7.11.1]
  CSNK2B (102281369): casein kinase II subunit beta [K03115]
  TRADD (102273045): tumor necrosis factor receptor type 1-associated DEATH domain protein [K03171]
  TRAF3 (102276392): TNF receptor-associated factor 3 [K03174]
  TRAF6 (102285891): TNF receptor-associated factor 6 [K03175; EC 2.3.2.27]
  EIF2S1 (102270765): eukaryotic translation initiation factor 2 subunit 1 [K03237]
  EIF3H (102278800): eukaryotic translation initiation factor 3 subunit H [K03247]
  HSPA6 (102273821): heat shock 70 kDa protein 6 [K03283]
  HSPA8 (102273898): heat shock cognate 71 kDa protein [K03283]
  102278697: heat shock 70 kDa protein 1B [K03283]
  102278977: heat shock 70 kDa protein 1B [K03283]
  HSPA1L (102285944): heat shock 70 kDa protein 1-like isoform X2 [K03283]
  102271063: membrane cofactor protein [K04007]
  102279256: membrane cofactor protein [K04007]
  CD46 (102279542): membrane cofactor protein isoform X1 [K04007]
  FOS (102275053): protein c-Fos [K04379]
  IL1A (102282330): interleukin-1 alpha [K04383]
  FASLG (102281889): tumor necrosis factor ligand superfamily member 6 [K04389]
  FAS (102273906): tumor necrosis factor receptor superfamily member 6 isoform X1 [K04390]
  CASP8 (102272602): caspase-8 [K04398; EC 3.4.22.61]
  CASP9 (102268660): caspase-9 isoform X1 [K04399; EC 3.4.22.62]
  TAB2 (102278516): TGF-beta-activated kinase 1 and MAP3K7-binding protein 2 isoform X1 [K04404]
  MAP3K7 (102264816): mitogen-activated protein kinase kinase kinase 7 isoform X1 [K04427; EC 2.7.11.25]
  MAPK9 (102266960): mitogen-activated protein kinase 9 isoform X1 [K04440; EC 2.7.11.24]
  MAPK10 (102272421): mitogen-activated protein kinase 10 [K04440; EC 2.7.11.24]
  MAPK8 (102277976): mitogen-activated protein kinase 8 isoform X1 [K04440; EC 2.7.11.24]
  JUN (102267895): transcription factor Jun [K04448]
  TP53 (102272370): cellular tumor antigen p53 [K04451]
  AKT3 (102265427): RAC-gamma serine/threonine-protein kinase isoform X1 [K04456; EC 2.7.11.1]
  AKT2 (102275199): AKT serine/threonine kinase 2 [K04456; EC 2.7.11.1]
  AKT1 (102283212): RAC-alpha serine/threonine-protein kinase [K04456; EC 2.7.11.1]
  CHUK (102281886): inhibitor of nuclear factor kappa-B kinase subunit alpha isoform X1 [K04467; EC 2.7.11.10]
  CCND1 (102270546): G1/S-specific cyclin-D1 [K04503]
  IL1B (102282890): interleukin-1 beta [K04519]
  102271380: bcl-2-like protein 1 [K04570]
  BCL2L1 (102277355): bcl-2-like protein 1 [K04570]
  STAT3 (102282282): signal transducer and activator of transcription 3 isoform X1 [K04692]
  IRF9 (102274031): interferon regulatory factor 9 isoform X1 [K04693]
  BID (102279560): BH3-interacting domain death agonist isoform X1 [K04726]
  MYD88 (102279944): myeloid differentiation primary response protein MyD88 isoform X1 [K04729]
  IRAK1 (102277837): interleukin-1 receptor-associated kinase 1 isoform X1 [K04730; EC 2.7.11.1]
  IRAK4 (102284148): interleukin-1 receptor-associated kinase 4 isoform X1 [K04733; EC 2.7.11.1]
  NFKBIA (102275402): NF-kappa-B inhibitor alpha [K04734]
  RELA (102268417): transcription factor p65 [K04735]
  IL2RA (102274858): interleukin-2 receptor subunit alpha [K05068]
  IL2RB (102284639): interleukin-2 receptor subunit beta [K05069]
  106700824: interleukin-2 receptor subunit beta-like [K05069]
  IL2RG (102266681): cytokine receptor common subunit gamma isoform X1 [K05070]
  IFNAR1 (102275793): interferon alpha/beta receptor 1 [K05130]
  IFNAR2 (102275218): interferon alpha/beta receptor 2 isoform X1 [K05131]
  TLR7 (102281602): toll-like receptor 7 isoform X1 [K05404]
  IL6 (102287919): interleukin-6 [K05405]
  IL12A (102276398): interleukin-12 subunit alpha [K05406]
  TBK1 (102279479): serine/threonine-protein kinase TBK1 [K05410; EC 2.7.11.10]
  IRF3 (102279593): interferon regulatory factor 3 [K05411]
  102266354: interferon alpha-1 [K05414]
  102266466: interferon alpha-B [K05414]
  102267307: interferon alpha-B [K05414]
  102267762: interferon alpha-G [K05414]
  102270981: interferon alpha-G [K05414]
  102281344: interferon alpha-2 [K05414]
  102285417: interferon alpha-H [K05414]
  102285459: interferon alpha-H-like [K05414]
  102286313: interferon alpha-A [K05414]
  138988994: interferon alpha-1 [K05414]
  102280497: interferon beta-3 [K05415]
  102281065: interferon beta [K05415]
  102282466: interferon beta-2 [K05415]
  102284581: interferon beta-3 [K05415]
  IL12B (102283689): interleukin-12 subunit beta [K05425]
  IL2 (102272426): interleukin-2 [K05429]
  MSN (102281715): moesin [K05763]
  CD3D (102272573): T-cell surface glycoprotein CD3 delta chain [K06450]
  CD3E (102272861): T-cell surface glycoprotein CD3 epsilon chain [K06451]
  CD3G (102272288): T-cell surface glycoprotein CD3 gamma chain [K06452]
  CD28 (102282765): T-cell-specific surface glycoprotein CD28 [K06470]
  SLAMF1 (102276207): signaling lymphocytic activation molecule [K06536]
  CD209 (102281680): CD209 molecule [K06563]
  CDKN1B (102276245): cyclin-dependent kinase inhibitor 1B [K06624]
  CCNE1 (102271261): G1/S-specific cyclin-E1 isoform X1 [K06626]
  CCNE2 (102284697): LOW QUALITY PROTEIN: G1/S-specific cyclin-E2 [K06626]
  IKBKB (102281443): inhibitor of nuclear factor kappa-B kinase subunit beta [K07209; EC 2.7.11.10]
  IKBKG (102287968): NF-kappa-B essential modulator isoform X1 [K07210]
  IKBKE (102271506): LOW QUALITY PROTEIN: inhibitor of nuclear factor kappa-B kinase subunit epsilon [K07211; EC 2.7.11.10]
  RAB9A (102268210): RAB9A, member RAS oncogene family [K07899]
  RAB9B (102276382): RAB9B, member RAS oncogene family [K07900]
  102276866: cytochrome c [K08738]
  102277261: cytochrome c [K08738]
  CYCS (102277620): cytochrome c [K08738]
  102283393: cytochrome c [K08738]
  106700494: cytochrome c [K08738]
  IRF7 (102275978): interferon regulatory factor 7 [K09447]
  BBC3 (102284902): bcl-2-binding component 3 isoform X1 [K10132]
  RCHY1 (102272825): ring finger and CHY zinc finger domain containing 1 [K10144; EC 2.3.2.27]
  TP73 (102267267): tumor protein p73 [K10148]
  CCND2 (102272576): G1/S-specific cyclin-D2 [K10151]
  CCND3 (102268077): G1/S-specific cyclin-D3 isoform X1 [K10152]
  TLR2 (102268835): toll-like receptor 2 [K10159]
  TLR4 (102288174): LOW QUALITY PROTEIN: toll-like receptor 4 [K10160]
  TLR9 (106700928): toll-like receptor 9 [K10161]
  JAK1 (102286137): tyrosine-protein kinase JAK1 [K11217; EC 2.7.10.2]
  JAK3 (102286011): tyrosine-protein kinase JAK3 [K11218; EC 2.7.10.2]
  TYK2 (102287266): non-receptor tyrosine-protein kinase TYK2 isoform X1 [K11219; EC 2.7.10.2]
  STAT1 (102283508): signal transducer and activator of transcription 1-alpha/beta isoform X1 [K11220]
  STAT2 (102277710): signal transducer and activator of transcription 2 isoform X2 [K11221]
  102282927: signal transducer and activator of transcription 5A [K11223]
  STAT5B (102283211): signal transducer and activator of transcription 5B isoform X1 [K11224]
  TNFAIP3 (102266726): tumor necrosis factor alpha-induced protein 3 [K11859; EC 3.4.19.12]
  FCGR2B (102273069): low affinity immunoglobulin gamma Fc region receptor II-b isoform X4 [K12560]
  RIGI (102280551): antiviral innate immune response receptor RIG-I [K12646; EC 5.6.2.6]
  IFIH1 (102266380): interferon-induced helicase C domain-containing protein 1 [K12647; EC 5.6.2.6]
  MAVS (102277675): mitochondrial antiviral-signaling protein isoform X1 [K12648]
  ADAR (102267031): double-stranded RNA-specific adenosine deaminase isoform X7 [K12968; EC 3.5.4.37]
  BAK1 (102266544): bcl-2 homologous antagonist/killer [K14021]
  102283231: 2'-5'-oligoadenylate synthase 3-like [K14216; EC 2.7.7.84]
  OAS1 (102283513): 2'-5'-oligoadenylate synthase 1-like [K14216; EC 2.7.7.84]
  OAS2 (102283796): 2'-5'-oligoadenylate synthetase 2 [K14216; EC 2.7.7.84]
  RACK1 (102285600): receptor for activated C kinase 1 [K14753]
  MX2 (102273118): interferon-induced GTP-binding protein Mx [K14754]
  102273400: interferon-induced GTP-binding protein Mx [K14754]
  EIF2AK2 (102281444): eukaryotic translation initiation factor 2 alpha kinase 2 [K16195; EC 2.7.11.1]
  CBLB (102287221): E3 ubiquitin-protein ligase CBL-B isoform X1 [K22517; EC 2.3.2.27]
